Pyridoxal 5'-phosphate biosynthesis in Cryoendolithus antarcticus

Class: Cofactor biosynthesis. Proteins placed by automatic annotation (unreviewed entries).

Member: pyridoxal 5'-phosphate synthase (glutamine hydrolyzing) (EC 4.3.3.6). Genes: B0A48_10141 (A0A1V8SWC0), B0A48_09454 (A0A1V8T054)
  aldehydo-D-ribose 5-phosphate + D-glyceraldehyde 3-phosphate + L-glutamine = pyridoxal 5'-phosphate + L-glutamate + phosphate + 3 H2O + H(+) [RHEA:31507]
